Organism: Salimicrobium halophilum. Proteins placed by automatic annotation (unreviewed entries).

Sub-pathway: chorismate from D-erythrose 4-phosphate and phosphoenolpyruvate
Step 2 of 7: 3-dehydroquinate synthase (EC 4.2.3.4). Genes: aroB (SAMN04490247_0322, A0A1G8Q0C0)
  7-phospho-2-dehydro-3-deoxy-D-arabino-heptonate = 3-dehydroquinate + phosphate [RHEA:21968]
Step 3 of 7: 3-dehydroquinate dehydratase (EC 4.2.1.10). Genes: aroD (SAMN04490247_2333, A0A1G8USI1)
  3-dehydroquinate = 3-dehydroshikimate + H2O [RHEA:21096]
Step 4 of 7: shikimate dehydrogenase (NADP(+)) (EC 1.1.1.25). Genes: aroE (SAMN04490247_0100, A0A1G8PQ91)
  shikimate + NADP(+) = 3-dehydroshikimate + NADPH + H(+) [RHEA:17737]
Step 5 of 7: shikimate kinase (EC 2.7.1.71). Genes: aroK (SAMN04490247_2332, A0A1G8USV3)
  shikimate + ATP = 3-phosphoshikimate + ADP + H(+) [RHEA:13121]
Step 6 of 7: 3-phosphoshikimate 1-carboxyvinyltransferase (EC 2.5.1.19). Genes: aroA (SAMN04490247_0326, A0A1G8Q0P6)
  3-phosphoshikimate + phosphoenolpyruvate = 5-O-(1-carboxyvinyl)-3-phosphoshikimate + phosphate [RHEA:21256]
Step 7 of 7: chorismate synthase (EC 4.2.3.5). Genes: aroC (SAMN04490247_0321, A0A1G8Q0M5)
  5-O-(1-carboxyvinyl)-3-phosphoshikimate = chorismate + phosphate [RHEA:21020]

Pathway: chorismate biosynthesis (metabolic intermediate biosynthesis) in Salimicrobium halophilum.
